Cationic antimicrobial peptide (CAMP) resistance - Brevundimonas albigilva
KEGG pathway balb01503
Organism: Brevundimonas albigilva (Prokaryotes > Bacteria > Alphaproteobacteria > Brevundimonas)
Genes are placed on KEGG's reference pathway by orthology. The organism may not use every step.
Class: Human Diseases > Drug resistance: antimicrobial

[Interactions and regulation (reference wiring, genes placed by orthology)]
- M8231_06415 [acrA]/M8231_11890 [acrA] binds M8231_06420 [acrB]/M8231_11895 [acrB].
- The complex of M8231_06415 [acrA]/M8231_11890 [acrA] + M8231_06420 [acrB]/M8231_11895 [acrB] binds M8231_05695 [tolC].
- lpxA activates KDO2-lipid A.

[Genes]
- M8231_06125: N-acetylmuramoyl-L-alanine amidase [K01448; EC 3.5.1.28]
- M8231_01470: Do family serine endopeptidase [K04771; EC 3.4.21.107]
- M8231_06415: efflux RND transporter periplasmic adaptor subunit [K03585]
- M8231_11890: efflux RND transporter periplasmic adaptor subunit [K03585]
- M8231_06420: efflux RND transporter permease subunit [K18138]
- M8231_11895: efflux RND transporter permease subunit [K18138]
- M8231_05695: TolC family outer membrane protein [K12340]
- lpxA (M8231_07020): acyl-ACP--UDP-N-acetylglucosamine O-acyltransferase [K00677; EC 2.3.1.129]
- M8231_15615: GNAT family N-acetyltransferase [K14205; EC 2.3.2.3]
